# Carbapenem biosynthesis - Fuscovulum ytuae
KEGG pathway fyt00332
Organism: Fuscovulum ytuae (Prokaryotes > Bacteria > Alphaproteobacteria > Fuscovulum)
The steps and any description are KEGG's general ones. This genome's genes are matched to them by orthology.
Only part of this genome's gene assignments is listed here.
Class: Metabolism > Biosynthesis of other secondary metabolites

Reactions
- L-Glutamate => L-Glutamyl 5-phosphate. ATP + L-Glutamate <=> ADP + L-Glutamyl 5-phosphate (R00239, EC 2.7.2.11). Catalysed by glutamate 5-kinase: proB (QF092_05970).
- L-Glutamyl 5-phosphate => L-Glutamate 5-semialdehyde. L-Glutamate 5-semialdehyde + Orthophosphate + NADP+ <=> L-Glutamyl 5-phosphate + NADPH + H+ (R03313, EC 1.2.1.41). Catalysed by glutamate-5-semialdehyde dehydrogenase: QF092_05965.
